Malonyl-CoA biosynthesis in Segnochrobactrum spirostomi

Class: Lipid metabolism. Proteins placed by automatic annotation (unreviewed entries).

Sub-pathway: malonyl-CoA from acetyl-CoA
Step 1 of 1: acetyl-CoA carboxytransferase (EC 2.1.3.15). Genes: accA (F0357_12310, A0A6A7Y5P9)
  N(6)-carboxybiotinyl-L-lysyl-[protein] + acetyl-CoA = N(6)-biotinyl-L-lysyl-[protein] + malonyl-CoA [RHEA:54728]
